Serine biosynthesis in Lutimonas YSD2104

Genome GCF_030503675.1 (Bacteroidota); 3 of 4 orthologous groups present.

- SerA, Phosphoglycerate dehydrogenase (COG0111; EC 1.1.1.95): QZH61_RS02835 (WP_302044806.1, 319 aa), QZH61_RS08730 (WP_302042951.1, 316 aa)
  (2R)-3-phosphoglycerate + NAD(+) = 3-phosphooxypyruvate + NADH + H(+)
- SerC, Phosphoserine aminotransferase (COG1932; EC 2.6.1.52): QZH61_RS08725 (WP_302042950.1, 352 aa)
  (1) O-phospho-L-serine + 2-oxoglutarate = 3-phosphooxypyruvate + L-glutamate. (2) 4-(phosphooxy)-L-threonine + 2-oxoglutarate = (R)-3-hydroxy-2-oxo-4-phosphooxybutanoate + L-glutamate
- GlyA, Glycine/serine hydroxymethyltransferase (COG0112; EC 2.1.2.1): QZH61_RS09035 (WP_302043008.1, 428 aa)
  (6R)-5,10-methylene-5,6,7,8-tetrahydrofolate + glycine + H2O = (6S)-5,6,7,8-tetrahydrofolate + L-serine
Not found in this genome: SerB (COG0560)
